5-phospho-alpha-D-ribose 1-diphosphate biosynthesis in Propionispora vibrioides

Class: Metabolic intermediate biosynthesis. Proteins placed by automatic annotation (unreviewed entries).

Sub-pathway: 5-phospho-alpha-D-ribose 1-diphosphate from D-ribose 5-phosphate (route I)
Step 1 of 1: ribose-phosphate diphosphokinase (EC 2.7.6.1). Genes: prs (SAMN04490178_10299, A0A1H8PVG9)
  D-ribose 5-phosphate + ATP = 5-phospho-alpha-D-ribose 1-diphosphate + AMP + H(+) [RHEA:15609]

Not placed at a step:
Member: phosphopentomutase (EC 5.4.2.7). Genes: deoB (SAMN04490178_101324, A0A1H8P3N0)
  alpha-D-ribose 1-phosphate = D-ribose 5-phosphate [RHEA:18793]
  2-deoxy-alpha-D-ribose 1-phosphate = 2-deoxy-D-ribose 5-phosphate [RHEA:27658]
